Methionine biosynthesis in Dermabacter vaginalis AD1-86

Genome GCF_001678905.1 (Actinomycetota); 3 of 10 orthologous groups present.

- MetC, Cystathionine gamma-synthase (COG0626; EC 2.5.1.48): DAD186_RS03850 (WP_065247572.1, 379 aa)
- MetE, Methionine synthase II (cobalamin-independent) (COG0620; EC 2.1.1.14): DAD186_RS04000 (WP_065247597.1, 407 aa)
- MetK, S-adenosylmethionine synthetase (COG0192; EC 2.5.1.6): DAD186_RS05720 (WP_065247873.1, 401 aa)
Not found in this genome: ThrA (COG0460), MetA (COG1897), MET2 (COG2021), MET17 (COG2873), MetH1 (COG0646), MetH2 (COG1410), MetK2 (COG1812)
